UMP biosynthesis via de novo pathway in Desulfobacter latus

Class: Pyrimidine metabolism. Proteins placed by automatic annotation (unreviewed entries).

Sub-pathway: (S)-dihydroorotate from bicarbonate
Step 1 of 3: carbamoyl-phosphate synthase (glutamine-hydrolyzing) (EC 6.3.5.5); glutaminase (EC 3.5.1.2). Genes: carA (HXW94_01220, A0A850T5U8)
  hydrogencarbonate + L-glutamine + 2 ATP + H2O = carbamoyl phosphate + L-glutamate + 2 ADP + phosphate + 2 H(+) [RHEA:18633]
  L-glutamine + H2O = L-glutamate + NH4(+) [RHEA:15889]
Step 1 of 3: carbamoyl-phosphate synthase (glutamine-hydrolyzing) (EC 6.3.5.5); carbamoyl-phosphate synthase (ammonia) (EC 6.3.4.16). Genes: carB (HXW94_01225, A0A850T5N6)
  hydrogencarbonate + L-glutamine + 2 ATP + H2O = carbamoyl phosphate + L-glutamate + 2 ADP + phosphate + 2 H(+) [RHEA:18633]
  hydrogencarbonate + NH4(+) + 2 ATP = carbamoyl phosphate + 2 ADP + phosphate + 2 H(+) [RHEA:18029]
Step 2 of 3: aspartate carbamoyltransferase (EC 2.1.3.2). Genes: pyrB (HXW94_10130, A0A850SW14)
  carbamoyl phosphate + L-aspartate = N-carbamoyl-L-aspartate + phosphate + H(+) [RHEA:20013]
Step 3 of 3: dihydroorotase (EC 3.5.2.3). Genes: pyrC (HXW94_10135, A0A850SYY6)
  (S)-dihydroorotate + H2O = N-carbamoyl-L-aspartate + H(+) [RHEA:24296]

Sub-pathway: UMP from orotate
Step 1 of 2: orotate phosphoribosyltransferase (EC 2.4.2.10). Genes: pyrE (HXW94_04310, A0A850T7L0)
  orotidine 5'-phosphate + diphosphate = orotate + 5-phospho-alpha-D-ribose 1-diphosphate [RHEA:10380]
Step 2 of 2: orotidine-5'-phosphate decarboxylase (EC 4.1.1.23). Genes: pyrF (HXW94_02865, A0A850T4Z7)
  orotidine 5'-phosphate + H(+) = UMP + CO2 [RHEA:11596]

Not placed at a step:
Member. Genes: pyrD (HXW94_04320, A0A850SSU7)
  (S)-dihydroorotate + A = orotate + AH2 [RHEA:18073]
Other members. Genes: HXW94_01945 (A0A850SWG4)
